Organism: Homo sapiens
Evidence: text mining, prediction, high-throughput screens or automatic expansion of pathway diagrams; not curated as such by hand

Text-mined or predicted regulation:
1. Transcription factors without a cited paper, each regulates transcription of [this gene product]: EGR1, FOXA1, PRDM14, STAT1 [PAZAR, DoRothEA confidence D]

Intercellular roles and location: intracellular

Target: FAM47B
Identifier: Q8NA70
Protein name: Protein FAM47B